Heme O biosynthesis in Candidatus Neoehrlichia procyonis str. RAC413

Class: Porphyrin-containing compound metabolism. Proteins placed by automatic annotation (unreviewed entries).

Sub-pathway: heme O from protoheme
Step 1 of 1: heme o synthase (EC 2.5.1.141). Genes: cyoE (NLO413_0914, A0A0F3NP26)
  heme b + (2E,6E)-farnesyl diphosphate + H2O = Fe(II)-heme o + diphosphate [RHEA:28070]
